One subsystem of 2763645.3 (emmamglass/ProbioticsAndWomensHealth), a genome-scale metabolic model of Lentihominibacter hominis: 3 reactions and 4 genes.
The model file names no subsystems; reactions are grouped by the subsystem or pathway that their identifiers have in BiGG, VMH, KEGG or MetaCyc, so a group may be only a fragment of its pathway.
Identifiers like lrs:PX52LOC_04805 are KEGG genes, often of other species, which seem to stand in for this genome's matching genes.

1. NIT2 (NITRILASE 2), EC 3.5.5.1
   PACT + NH3 -> Benzyl cyanide + 2 H2O + H+  (cytosol)
   Genes: lrs:PX52LOC_04805

2. Acrylamidase, EC 3.5.1.4
   Acrylamide + H2O -> Acrylate + NH3  (cytosol)
   Genes: vei:Veis_0353 or lagg:B0E33_10030

3. rxn03798, EC 2.8.3.1
   Acetate + Lactoyl-CoA <-> Acetyl-CoA + L-Lactate  (cytosol)
   Genes: cct:CC1_15840

Subsystem: Styrene degradation